L-serine biosynthesis in Novosphingobium subterraneum

Class: Amino-acid biosynthesis. Proteins placed by automatic annotation (unreviewed entries).

Sub-pathway: L-serine from 3-phospho-D-glycerate
Step 1 of 3: phosphoglycerate dehydrogenase (EC 1.1.1.95). Genes: NJ75_03293 (A0A0B9A439)
  (2R)-3-phosphoglycerate + NAD(+) = 3-phosphooxypyruvate + NADH + H(+) [RHEA:12641]
Step 2 of 3: phosphoserine transaminase (EC 2.6.1.52). Genes: NJ75_03294 (A0A0B8ZCX8)
  O-phospho-L-serine + 2-oxoglutarate = 3-phosphooxypyruvate + L-glutamate [RHEA:14329]
  4-(phosphooxy)-L-threonine + 2-oxoglutarate = (R)-3-hydroxy-2-oxo-4-phosphooxybutanoate + L-glutamate [RHEA:16573]
Step 3 of 3: phosphoserine phosphatase (EC 3.1.3.3). Genes: NJ75_00576 (A0A0B9A1D6)
  O-phospho-L-serine + H2O = L-serine + phosphate [RHEA:21208]
  O-phospho-D-serine + H2O = D-serine + phosphate [RHEA:24873]
